Type II secretion/Type IV pili in Polymorphospora rubra NBRC 101157

Genome GCF_018324255.1 (Actinomycetota); 3 of 27 orthologous groups present.

- GspO, Type II secretion system/type IV prepilin peptidase GspO/PulO/PilD (COG1989): Prubr_RS11095 (WP_246568550.1, 226 aa), Prubr_RS12450 (WP_212825049.1, 205 aa)
- FimV, Type IV pilus assembly protein FimV (COG3170): Prubr_RS21180 (WP_212816650.1, 2542 aa), Prubr_RS27725 (WP_212817837.1, 655 aa)
- PilF, Type IV pilus assembly pilotin PilF, contains TPR repeats (COG3063): Prubr_RS14790 (WP_212825829.1, 323 aa), Prubr_RS26790 (WP_212817675.1, 626 aa)
Not found in this genome: EpsS (COG6003), FimT (COG4970), GspC (COG3031), GspD (COG1450), GspE (COG2804), GspF (COG1459), GspL (COG4972), GspM (COG3166), GspN (COG6001), GspO (COG2165), GspS (COG6002), ComE (COG4796), PulJ (COG4795), PilO (COG3167), PilA (COG4969), PilE (COG4968), PilJ (COG6004), PilT (COG2805), PilV (COG4967), PilW (COG4966), PilX (COG4726), PilY1 (COG3419), PilX2 (COG6006), PilY2 (COG6005)
